phaeogem Schizocladia ischiensis: UMP biosynthesis III
Organism: Schizocladia ischiensis
5 reactions and 7 genes.

reaction | equation | compartment | EC | gene rule | PMID
CARBPSYN-RXN: Carbon-dioxide:L-glutamine amido-ligase (ADP-forming, | 2 ATP + L-glutamine + hydrogencarbonate + H2O => L-glutamate + carbamoyl phosphate + 2 ADP + phosphate + 2 H+ | cytosol | - | (S_ischiensis_contig11_2092_1) or (S_ischiensis_contig56_15496_1) or (S_ischiensis_contig5_14338_1) or (S_ischiensis_contig28_8548_1) or (S_ischiensis_contig54_15308_1) | -
ASPCARBTRANS-RXN: Carbamoyl-phosphate:L-aspartate carbamoyltransferase | L-aspartate + carbamoyl phosphate <=> H+ + N-carbamoyl-L-aspartate + phosphate | cytosol | - | (S_ischiensis_contig11_2092_1) or (S_ischiensis_contig54_15308_1) or (S_ischiensis_contig28_8548_1) | -
DIHYDROOROT-RXN: (S)-Dihydroorotate amidohydrolase | (S)-dihydroorotate + H2O <=> H+ + N-carbamoyl-L-aspartate | cytosol | - | (S_ischiensis_contig24_7402_1) or (S_ischiensis_contig54_15308_1) or (S_ischiensis_contig11_2092_1) or (S_ischiensis_contig28_8548_1) | -
OROPRIBTRANS-RXN: Orotidine-5'-phosphate:pyrophosphate phosphoribosyltransferase | orotidine 5'-phosphate + diphosphate <=> 5-phospho-α-D-ribose 1-diphosphate + orotate | cytosol | - | S_ischiensis_contig104_1792_1 | -
OROTPDECARB-RXN: Orotidine-5'-phosphate carboxy-lyase | H+ + orotidine 5'-phosphate => CO2 + UMP | cytosol | - | S_ischiensis_contig104_1792_1 | -